Organism: Penicillium ucsense. Proteins placed by automatic annotation (unreviewed entries).

Other members. Genes: PECM_008146 (A0A8J8W1C2), PECM_003762 (A0A8J8WLJ9)

Pathway: selenocysteinyl-tRNA(Sec) biosynthesis (aminoacyl-trna biosynthesis) in Penicillium ucsense.
